Chloroalkane and chloroalkene degradation - Ralstonia syzygii subsp. celebesensis
KEGG pathway rsg00625
Organism: Ralstonia syzygii subsp. celebesensis (Prokaryotes > Bacteria > Betaproteobacteria > Ralstonia)
Projected from a reference pathway through KEGG orthologs, so not all of it need apply to this organism.
Only part of this genome's gene assignments is listed here.
Class: Metabolism > Xenobiotics biodegradation and metabolism

## Reactions
  Chloroacetaldehyde => Chloroacetic acid. Chloroacetaldehyde + NAD+ + H2O <=> Chloroacetic acid + NADH + H+ (R05286, EC 1.2.1.3). Catalysed by aldehyde dehydrogenase (NAD+): JK151_11600, JK151_12485, JK151_17115.
  Chloroacetic acid => Glycolate. Chloroacetic acid + H2O <=> Glycolate + Hydrochloric acid (R05287, EC 3.8.1.2, 3.8.1.3). Catalysed by 2-haloacid dehalogenase: JK151_11125, JK151_12480; haloacetate dehalogenase: JK151_04095.
  trans-3-Chloro-2-propene-1-ol => trans-3-Chloroallyl aldehyde. trans-3-Chloro-2-propene-1-ol + NAD+ <=> trans-3-Chloroallyl aldehyde + NADH + H+ (R05233, EC 1.1.1.1). Catalysed by S-(hydroxymethyl)glutathione dehydrogenase / alcohol dehydrogenase: JK151_05370; alcohol dehydrogenase, propanol-preferring: adhP (JK151_03205), JK151_20550.
  trans-3-Chloroallyl aldehyde => trans-3-Chloroacrylic acid. trans-3-Chloroallyl aldehyde + H2O <=> trans-3-Chloroacrylic acid + 2 H+ (R05237, EC 1.2.1.3). Catalysed by aldehyde dehydrogenase (NAD+): JK151_11600, JK151_12485, JK151_17115.
  cis-3-Chloro-2-propene-1-ol => cis-3-Chloroallyl aldehyde. cis-3-Chloro-2-propene-1-ol + NAD+ <=> cis-3-Chloroallyl aldehyde + NADH + H+ (R05234, EC 1.1.1.1). Catalysed by S-(hydroxymethyl)glutathione dehydrogenase / alcohol dehydrogenase: JK151_05370; alcohol dehydrogenase, propanol-preferring: adhP, JK151_20550.
  cis-3-Chloroallyl aldehyde => cis-3-Chloroacrylic acid. cis-3-Chloroallyl aldehyde + H2O <=> cis-3-Chloroacrylic acid + 2 H+ (R05238, EC 1.2.1.3). Catalysed by aldehyde dehydrogenase (NAD+): JK151_11600, JK151_12485, JK151_17115.
